C5-Branched dibasic acid metabolism - Snodgrassella alvi
KEGG pathway salv00660
Organism: Snodgrassella alvi (Prokaryotes > Bacteria > Betaproteobacteria > Snodgrassella)
Derived from the reference map by orthology, which does not show that the pathway is active here.
Only part of this genome's gene assignments is listed here.
Class: Metabolism > Carbohydrate metabolism

[Isoleucine biosynthesis, pyruvate => 2-oxobutanoate (module M00535, partly present)]
(1) Pyruvate => (R)-2-Methylmalate. Reaction R07399.
(2) (R)-2-Methylmalate <=> 2-Methylmaleate. (R)-2-Methylmalate <=> 2-Methylmaleate + H2O (R03896, EC 4.2.1.35). Catalysed by 3-isopropylmalate/(R)-2-methylmalate dehydratase large subunit: SALWKB2_1388; 3-isopropylmalate/(R)-2-methylmalate dehydratase small subunit: SALWKB2_1391.
(3) 2-Methylmaleate <=> D-erythro-3-Methylmalate. 2-Methylmaleate + H2O <=> D-erythro-3-Methylmalate (R03898, EC 4.2.1.35). Catalysed by 3-isopropylmalate/(R)-2-methylmalate dehydratase large subunit: SALWKB2_1388; 3-isopropylmalate/(R)-2-methylmalate dehydratase small subunit: SALWKB2_1391.
(4) D-erythro-3-Methylmalate <=> 2-Oxobutanoate. 2-Oxobutanoate + CO2 + NADH + H+ <=> D-erythro-3-Methylmalate + NAD+ (R00994, EC 1.1.1.85). Catalysed by 3-isopropylmalate dehydrogenase: SALWKB2_1392.

[Further reactions]
- Pyruvate => (S)-2-Acetolactate. (S)-2-Acetolactate + CO2 <=> 2 Pyruvate (R00226, EC 2.2.1.6). Catalysed by acetolactate synthase I/II/III large subunit: SALWKB2_1186; acetolactate synthase I/III small subunit: SALWKB2_1187.
- (S)-2-Acetolactate => (R)-Acetoin. (S)-2-Acetolactate <=> (R)-Acetoin + CO2 (R02948, EC 4.1.1.5). Catalysed by acetolactate decarboxylase: SALWKB2_0304.
